Tricarboxylic acid cycle in Pseudomonas deceptionensis

Class: Carbohydrate metabolism. Proteins placed by automatic annotation (unreviewed entries).

Sub-pathway: succinate from succinyl-CoA (ligase route)
Step 1 of 1: succinate--CoA ligase (ADP-forming) (EC 6.2.1.5); succinate--CoA ligase (GDP-forming) (EC 6.2.1.4). Genes: sucC (SAMN04489800_2347, A0A0J6GFU3), sucD (SAMN04489800_2348, A0A0J6JBC4)
  succinate + ATP + CoA = succinyl-CoA + ADP + phosphate [RHEA:17661]
  GTP + succinate + CoA = succinyl-CoA + GDP + phosphate [RHEA:22120]

Sub-pathway: fumarate from succinate (eukaryal route)
Step 1 of 1: succinate dehydrogenase (EC 1.3.5.1). Genes: SAMN04489800_2340 (A0A0J6JBC6)
  a quinone + succinate = fumarate + a quinol [RHEA:40523]

Sub-pathway: (S)-malate from fumarate
Step 1 of 1: fumarate hydratase (EC 4.2.1.2). Genes: fumC (SAMN04489800_2412, A0A0J6GFM4), fumC (SAMN04489800_4744, A0A0J6J946)
  (S)-malate = fumarate + H2O [RHEA:12460]

Sub-pathway: oxaloacetate from (S)-malate (quinone route)
Step 1 of 1: malate dehydrogenase (quinone) (EC 1.1.5.4). Genes: mqo (SAMN04489800_3713, A0A0J6GBK0), mqo (SAMN04489800_1632, A0A0J6GHG5)
  (S)-malate + a quinone = a quinol + oxaloacetate [RHEA:46012]

Sub-pathway: isocitrate from oxaloacetate
Step 1 of 2: citrate synthase (unknown stereospecificity) (EC 2.3.3.16); citrate (Si)-synthase (EC 2.3.3.1). Genes: SAMN04489800_2337 (A0A0J6GHJ8)
  oxaloacetate + acetyl-CoA + H2O = citrate + CoA + H(+) [RHEA:16845]
Step 1 of 2: citrate synthase (unknown stereospecificity) (EC 2.3.3.16); citrate (Si)-synthase (EC 2.3.3.1); 2-methylcitrate synthase (EC 2.3.3.5). Genes: SAMN04489800_2058 (A0A0J6GGI7)
  oxaloacetate + acetyl-CoA + H2O = citrate + CoA + H(+) [RHEA:16845]
  propanoyl-CoA + oxaloacetate + H2O = (2S,3S)-2-methylcitrate + CoA + H(+) [RHEA:23780]
Step 2 of 2: aconitate hydratase (EC 4.2.1.3). Genes: SAMN04489800_2500 (A0A0J6GGD7)
  citrate = D-threo-isocitrate [RHEA:10336]
Step 2 of 2: aconitate hydratase (EC 4.2.1.3); 2-methylisocitrate dehydratase (EC 4.2.1.99). Genes: SAMN04489800_4241 (A0A1H5NYM1)
  citrate = D-threo-isocitrate [RHEA:10336]
  (2S,3R)-3-hydroxybutane-1,2,3-tricarboxylate = 2-methyl-cis-aconitate + H2O [RHEA:17941]

Not placed at a step:
Other members. Genes: SAMN04489800_2339 (A0A0J6GFU9)
